Organism: Eutrema salsugineum. Proteins placed by automatic annotation (unreviewed entries).

Sub-pathway: IMP from 5-formamido-1-(5-phospho-D-ribosyl)imidazole-4-carboxamide
Step 1 of 1: IMP cyclohydrolase (EC 3.5.4.10); phosphoribosylaminoimidazolecarboxamide formyltransferase (EC 2.1.2.3). Genes: EUTSA_v10016407mg (V4LNJ0)
  IMP + H2O = 5-formamido-1-(5-phospho-D-ribosyl)imidazole-4-carboxamide [RHEA:18445]
  (6R)-10-formyltetrahydrofolate + 5-amino-1-(5-phospho-beta-D-ribosyl)imidazole-4-carboxamide = 5-formamido-1-(5-phospho-D-ribosyl)imidazole-4-carboxamide + (6S)-5,6,7,8-tetrahydrofolate [RHEA:22192]

Sub-pathway: N(1)-(5-phospho-D-ribosyl)glycinamide from 5-phospho-alpha-D-ribose 1-diphosphate
Step 1 of 2: amidophosphoribosyltransferase (EC 2.4.2.14). Genes: EUTSA_v10024812mg (V4MEI2), EUTSA_v10022626mg (V4NVM6)
  5-phospho-beta-D-ribosylamine + L-glutamate + diphosphate = 5-phospho-alpha-D-ribose 1-diphosphate + L-glutamine + H2O [RHEA:14905]
Step 2 of 2: phosphoribosylamine--glycine ligase (EC 6.3.4.13). Genes: EUTSA_v10007333mg (V4MUX9)
  5-phospho-beta-D-ribosylamine + glycine + ATP = N(1)-(5-phospho-beta-D-ribosyl)glycinamide + ADP + phosphate + H(+) [RHEA:17453]

Sub-pathway: N(2)-formyl-N(1)-(5-phospho-D-ribosyl)glycinamide from N(1)-(5-phospho-D-ribosyl)glycinamide (10-formyl THF route)
Step 1 of 1: phosphoribosylglycinamide formyltransferase 1 (EC 2.1.2.2). Genes: EUTSA_v10008369mg (V4KUI7)
  N(1)-(5-phospho-beta-D-ribosyl)glycinamide + (6R)-10-formyltetrahydrofolate = N(2)-formyl-N(1)-(5-phospho-beta-D-ribosyl)glycinamide + (6S)-5,6,7,8-tetrahydrofolate + H(+) [RHEA:15053]

Sub-pathway: 5-amino-1-(5-phospho-D-ribosyl)imidazole from N(2)-formyl-N(1)-(5-phospho-D-ribosyl)glycinamide
Step 1 of 2: phosphoribosylformylglycinamidine synthase (EC 6.3.5.3). Genes: EUTSA_v10018011mg (V4JR58)
  N(2)-formyl-N(1)-(5-phospho-beta-D-ribosyl)glycinamide + L-glutamine + ATP + H2O = 2-formamido-N(1)-(5-O-phospho-beta-D-ribosyl)acetamidine + L-glutamate + ADP + phosphate + H(+) [RHEA:17129]
Step 2 of 2: phosphoribosylformylglycinamidine cyclo-ligase (EC 6.3.3.1). Genes: EUTSA_v10010436mg (V4LR19)
  2-formamido-N(1)-(5-O-phospho-beta-D-ribosyl)acetamidine + ATP = 5-amino-1-(5-phospho-beta-D-ribosyl)imidazole + ADP + phosphate + H(+) [RHEA:23032]

Sub-pathway: 5-amino-1-(5-phospho-D-ribosyl)imidazole-4-carboxylate from 5-amino-1-(5-phospho-D-ribosyl)imidazole (carboxylase route)
Step 1 of 1: phosphoribosylaminoimidazole carboxylase (EC 4.1.1.21). Genes: EUTSA_v10016367mg (V4M7X1)
  5-amino-1-(5-phospho-D-ribosyl)imidazole-4-carboxylate + H(+) = 5-amino-1-(5-phospho-beta-D-ribosyl)imidazole + CO2 [RHEA:10792]

Sub-pathway: 5-amino-1-(5-phospho-D-ribosyl)imidazole-4-carboxamide from 5-amino-1-(5-phospho-D-ribosyl)imidazole-4-carboxylate
Step 1 of 2: phosphoribosylaminoimidazolesuccinocarboxamide synthase (EC 6.3.2.6). Genes: EUTSA_v10020825mg (V4LZ22)
  5-amino-1-(5-phospho-D-ribosyl)imidazole-4-carboxylate + L-aspartate + ATP = (2S)-2-[5-amino-1-(5-phospho-beta-D-ribosyl)imidazole-4-carboxamido]succinate + ADP + phosphate + 2 H(+) [RHEA:22628]
Step 2 of 2: adenylosuccinate lyase (EC 4.3.2.2). Genes: EUTSA_v10025077mg (V4LY21)
  N(6)-(1,2-dicarboxyethyl)-AMP = fumarate + AMP [RHEA:16853]
  (2S)-2-[5-amino-1-(5-phospho-beta-D-ribosyl)imidazole-4-carboxamido]succinate = 5-amino-1-(5-phospho-beta-D-ribosyl)imidazole-4-carboxamide + fumarate [RHEA:23920]

Not placed at a step:
Other members. Genes: EUTSA_v10018710mg (V4KCD6)

Pathway: IMP biosynthesis via de novo pathway (purine metabolism) in Eutrema salsugineum.
